Siroheme biosynthesis in Terriglobus roseus DSM 18391

Class: Porphyrin-containing compound metabolism. Proteins placed by automatic annotation (unreviewed entries).

Sub-pathway: sirohydrochlorin from precorrin-2
Step 1 of 1: precorrin-2 dehydrogenase (EC 1.3.1.76). Genes: Terro_1654 (I3ZFD9)
  precorrin-2 + NAD(+) = sirohydrochlorin + NADH + 2 H(+) [RHEA:15613]
